Organism: Fragaria vesca
Source: MapMan bin assignment (PLAZA 5.0)

Genes assigned to this bin (1):
- FvH4_3g38340

MapMan bin: Cell cycle organisation > DNA replication > preinitiation > helicase loading factor (CDC6)
Identifier: 13.2.1.4
Parent bin: Cell cycle organisation > DNA replication > preinitiation
